MapMan bin: Protein modification > phosphorylation > TKL protein kinase superfamily > RLCK-IX receptor-like protein kinase families > receptor-like protein kinase (RLCK-IXb)
Species: Brassica oleracea
Database: MapMan bin assignment (PLAZA 5.0)
Identifier: 18.4.1.39.2
Parent bin: Protein modification > phosphorylation > TKL protein kinase superfamily > RLCK-IX receptor-like protein kinase families

Genes assigned to this bin (43):
BolC9t56901H, BolC9t59316H, BolC2t08187H, BolC9t57718H, BolC7t42923H, BolC6t39745H, BolC2t09624H, BolC2t12204H, BolC2t12205H, BolC2t09075H, BolC9t56939H, BolC2t11940H, BolC1t01987H, BolC5t33141H, BolC2t06499H, BolC3t17836H, BolC9t53955H, BolC9t53738H, BolC8t49381H, BolC9t58456H, BolC8t49440H, BolC7t46305H, BolC8t51977H, BolC5t30216H, BolC8t48036H,
BolC7t45894H, BolC8t50026H, BolC3t13628H, BolC8t51502H, BolC4t25897H, BolC4t28691H, BolC4t26947H, BolC3t18843H, BolC3t13959H, BolC2t12208H, BolC3t18309H, BolC4t22304H, BolC7t45048H, BolC5t30299H, BolC7t45047H, BolC9t53737H, BolC6t40300H, BolC7t40675H
